Tricarboxylic acid cycle in Metabacillus idriensis

Class: Carbohydrate metabolism. Proteins placed by automatic annotation (unreviewed entries).

Sub-pathway: (S)-malate from fumarate
Step 1 of 1: fumarate hydratase (EC 4.2.1.2). Genes: fumC (GJU41_10980, A0A6I2MBV7)
  (S)-malate = fumarate + H2O [RHEA:12460]

Sub-pathway: oxaloacetate from (S)-malate (quinone route)
Step 1 of 1: malate dehydrogenase (quinone) (EC 1.1.5.4). Genes: mqo (GJU41_08630, A0A6I2MAQ1)
  (S)-malate + a quinone = a quinol + oxaloacetate [RHEA:46012]

Sub-pathway: isocitrate from oxaloacetate
Step 1 of 2: citrate synthase (unknown stereospecificity) (EC 2.3.3.16); citrate (Si)-synthase (EC 2.3.3.1). Genes: citZ (GJU41_15740, A0A6I2MAJ4), GJU41_19425 (A0A6I2MJY3)
  oxaloacetate + acetyl-CoA + H2O = citrate + CoA + H(+) [RHEA:16845]
Step 2 of 2: aconitate hydratase (EC 4.2.1.3). Genes: acnA (GJU41_07355, A0A6I2M8Q6)
  citrate = D-threo-isocitrate [RHEA:10336]

Sub-pathway: succinate from succinyl-CoA (ligase route)
Step 1 of 1: succinate--CoA ligase (ADP-forming) (EC 6.2.1.5); succinate--CoA ligase (GDP-forming) (EC 6.2.1.4). Genes: sucD (GJU41_06690, A0A6I2M629), sucC (GJU41_06685, A0A6I2M8F0)
  succinate + ATP + CoA = succinyl-CoA + ADP + phosphate [RHEA:17661]
  GTP + succinate + CoA = succinyl-CoA + GDP + phosphate [RHEA:22120]
